Organism: Lysinibacillus macroides. Proteins placed by automatic annotation (unreviewed entries).

Sub-pathway: FAD from FMN
Step 1 of 1: FAD synthase (EC 2.7.7.2); riboflavin kinase (EC 2.7.1.26). Genes: ADM90_05155 (A0A0M9DLP7)
  FMN + ATP + H(+) = FAD + diphosphate [RHEA:17237]
  riboflavin + ATP = FMN + ADP + H(+) [RHEA:14357]

Pathway: FAD biosynthesis (cofactor biosynthesis) in Lysinibacillus macroides.
